Glycolysis in Anaerotignum propionicum DSM 1682 X2

Genome GCF_001561955.1 (Clostridia); 10 of 18 orthologous groups present.

- Pgi, Glucose-6-phosphate isomerase (COG0166; EC 5.3.1.9): CPRO_RS13415 (WP_066052918.1, 444 aa)
  alpha-D-glucose 6-phosphate = beta-D-fructose 6-phosphate
- PfkA, 6-phosphofructokinase, ATP- or PPi-dependent (COG0205; EC 2.7.1.11;EC 2.7.1.90): CPRO_RS04845 (WP_066048499.1, 319 aa), CPRO_RS06535 (WP_066049360.1, 407 aa), CPRO_RS11605 (WP_066054021.1, 326 aa)
  beta-D-fructose 6-phosphate + ATP = beta-D-fructose 1,6-bisphosphate + ADP + H(+); beta-D-fructose 6-phosphate + diphosphate = beta-D-fructose 1,6-bisphosphate + phosphate + H(+)
- RbsK, 6-phosphofructokinase, ribokinase family (COG0524; EC 2.7.1.11): CPRO_RS00105 (WP_066046507.1, 312 aa), CPRO_RS04725 (WP_066048450.1, 341 aa), CPRO_RS04815 (WP_066048487.1, 326 aa), CPRO_RS06910 (WP_066049542.1, 365 aa), CPRO_RS07320 (WP_066049758.1, 307 aa)
  beta-D-fructose 6-phosphate + ATP = beta-D-fructose 1,6-bisphosphate + ADP + H(+)
- Fba, Fructose bisphosphate aldolase, class II (COG0191; EC 4.1.2.13): CPRO_RS02945 (WP_066047705.1, 315 aa), CPRO_RS04840 (WP_236782385.1, 291 aa)
  beta-D-fructose 1,6-bisphosphate = D-glyceraldehyde 3-phosphate + dihydroxyacetone phosphate
- TpiA, Triosephosphate isomerase (COG0149; EC 5.3.1.1): CPRO_RS12160 (WP_066052249.1, 249 aa)
  D-glyceraldehyde 3-phosphate = dihydroxyacetone phosphate
- GapA, Glyceraldehyde-3-phosphate dehydrogenase (COG0057; EC 1.2.1.12): CPRO_RS10415 (WP_066051404.1, 339 aa), CPRO_RS10420 (WP_066051407.1, 335 aa)
  D-glyceraldehyde 3-phosphate + phosphate + NAD(+) = (2R)-3-phospho-glyceroyl phosphate + NADH + H(+)
- Pgk, 3-phosphoglycerate kinase (COG0126; EC 2.7.2.3): CPRO_RS12170 (WP_066052255.1, 397 aa)
  (2R)-3-phosphoglycerate + ATP = (2R)-3-phospho-glyceroyl phosphate + ADP
- GpmI, Phosphoglycerate mutase, BPG-independent (COG0696; EC 5.4.2.12): CPRO_RS12155 (WP_066052246.1, 515 aa)
  (2R)-2-phosphoglycerate = (2R)-3-phosphoglycerate
- Eno, Enolase (COG0148; EC 4.2.1.11): CPRO_RS12150 (WP_066052244.1, 437 aa)
  (2R)-2-phosphoglycerate = phosphoenolpyruvate + H2O
- PykF, Pyruvate kinase (COG0469; EC 2.7.1.40): CPRO_RS11600 (WP_066052002.1, 589 aa)
  pyruvate + ATP = phosphoenolpyruvate + ADP + H(+)
Not found in this genome: Glk (COG0837), Hxk (COG5026), OxdD (COG2140), Pfk2 (COG4809), Fba1 (COG3588), FbaB (COG1830), GpmA (COG0588), ApgM (COG3635)
